Pathway: Oxidative phosphorylation - Pseudomonas abietaniphila
KEGG pathway pabn00190
Organism: Pseudomonas abietaniphila (Prokaryotes > Bacteria > other Gammaproteobacteria > Pseudomonas)
Derived from the reference map by orthology, which does not show that the pathway is active here.
Only part of this genome's gene assignments is listed here.
Class: Metabolism > Energy metabolism

Reactions:
- Ubiquinone + NADH + H+ => Ubiquinol + NAD+. Ubiquinone + NADH + H+ + 4 H+ <=> Ubiquinol + NAD+ + 4 H+ (R11945, EC 7.1.1.2). Catalysed by NADH-quinone oxidoreductase subunit E: nuoE (ABDX87_05370); NADH-quinone oxidoreductase subunit F: nuoF (ABDX87_05375); NADH-quinone oxidoreductase subunit H: nuoH (ABDX87_05385); NADH-quinone oxidoreductase subunit I: nuoI (ABDX87_05390); NADH-quinone oxidoreductase subunit J: nuoJ (ABDX87_05395); NADH-quinone oxidoreductase subunit K: nuoK (ABDX87_05400); NADH-quinone oxidoreductase subunit L: nuoL (ABDX87_05405); NADH-quinone oxidoreductase subunit M: nuoM (ABDX87_05410); NADH-quinone oxidoreductase subunit N: nuoN (ABDX87_05415).

Other genes on the map:
- ccoO (ABDX87_04500): cytochrome c oxidase cbb3-type subunit II [K00405]
- ccoP (ABDX87_04510): cytochrome c oxidase cbb3-type subunit III [K00406]
- ppk1 (ABDX87_14820): polyphosphate kinase [K00937; EC 2.7.4.1]
- atpE (ABDX87_13855): F-type H+-transporting ATPase subunit c [K02110]
- atpA (ABDX87_13870): F-type H+/Na+-transporting ATPase subunit alpha [K02111; EC 7.1.2.2, 7.2.2.1]
- atpD (ABDX87_13880): F-type H+/Na+-transporting ATPase subunit beta [K02112; EC 7.1.2.2, 7.2.2.1]
- atpG (ABDX87_13875): F-type H+-transporting ATPase subunit gamma [K02115]
- cyoE (ABDX87_13500): heme o synthase [K02257; EC 2.5.1.141]
- cyoE (ABDX87_18940): heme o synthase [K02257; EC 2.5.1.141]
- ctaD (ABDX87_13535): cytochrome c oxidase subunit I [K02274; EC 7.1.1.9]
- coxB (ABDX87_13540): cytochrome c oxidase subunit II [K02275; EC 7.1.1.9]
- cyoB (ABDX87_18925): cytochrome o ubiquinol oxidase subunit I [K02298; EC 7.1.1.3]

Modules complete in this genome:
- Cytochrome c oxidase, cbb3-type (M00156)
- NADH:quinone oxidoreductase, prokaryotes (M00144)
- Cytochrome c oxidase, prokaryotes (M00155)
- F-type ATPase, prokaryotes and chloroplasts (M00157)
